Organism: Solanum lycopersicum
Source: MapMan bin assignment (MapMan store resource 539)

Genes assigned to this bin (2):
- LOC101245764 (bet1-like SNARE 1-1)
- LOC101268613 (bet1-like SNARE 1-2)

MapMan bin: Vesicle trafficking > multi-pathway trafficking regulation > target membrane fusion > SNARE membrane fusion complexes > Qc-type SNARE components > Bs14-group component
Identifier: 22.5.3.1.4.4
Parent bin: Vesicle trafficking > multi-pathway trafficking regulation > target membrane fusion > SNARE membrane fusion complexes > Qc-type SNARE components
